MapMan bin: Solute transport > carrier-mediated transport > APC superfamily > cation:chloride co-transporter (CCC)
Species: Marchantia polymorpha
Database: MapMan bin assignment (MapMan store resource 538)
Identifier: 24.2.3.9
Parent bin: Solute transport > carrier-mediated transport > APC superfamily

Genes assigned to this bin (2):
- mapoly0050s0083
- mapoly0078s0036
